One subsystem of EMBL GEMs Streptococcus marmotae HTS5, a genome-scale metabolic model of Streptococcus marmotae HTS5: 6 reactions and 3 genes.
The model file names no subsystems; reactions are grouped by the subsystem or pathway that their identifiers have in BiGG, VMH, KEGG or MetaCyc, so a group may be only a fragment of its pathway.

reaction | equation | compartment | EC | gene rule | PMID
Mevalonate kinase  atp | ATP + R Mevalonate -> ADP + H+ + R 5 Phosphomevalonate | cytosol | 2.7.1.36 | WP_067086764.1 | -
Phosphomevalonate kinase | ATP + R 5 Phosphomevalonate -> ADP + R 5 Diphosphomevalonate | cytosol | 2.7.4.2 | WP_067086759.1 | -
Diphosphomevalonate decarboxylase | ATP + R 5 Diphosphomevalonate -> ADP + CO2 + Isopentenyl diphosphate + Phosphate | cytosol | 4.1.1.33 | WP_067086761.1 | -
Mevalonate kinase  ctp | CTP + R Mevalonate -> CDP + H+ + R 5 Phosphomevalonate | cytosol | 2.7.1.36 | WP_067086764.1 | -
Mevalonate kinase  gtp | GTP + R Mevalonate -> GDP + H+ + R 5 Phosphomevalonate | cytosol | 2.7.1.36 | WP_067086764.1 | -
Mevalonate kinase  utp | UTP + R Mevalonate -> H+ + UDP + R 5 Phosphomevalonate | cytosol | 2.7.1.36 | WP_067086764.1 | -

Genes: WP_067086761.1, WP_067086764.1, WP_067086759.1

Subsystem: Sterol Biosynthesis